Organism: Chenopodium quinoa
Source: MapMan bin assignment (MapMan store resource 546)

Genes assigned to this bin (3):
- aur62005711-ra
- aur62017429-ra
- aur62037824-ra

MapMan bin: Chromatin organisation > post-translational histone modification > histone methylation > lysine methylation > histone H3K9 methylation > histone H3K9 methyltransferase (KYP)
Identifier: 12.3.1.1.8.1
Parent bin: Chromatin organisation > post-translational histone modification > histone methylation > lysine methylation > histone H3K9 methylation
